Streptomycin biosynthesis - Utexia brackfieldae
KEGG pathway ubr00521
Organism: Utexia brackfieldae (Prokaryotes > Bacteria > other Gammaproteobacteria > Utexia)
The steps and any description are KEGG's general ones. This genome's genes are matched to them by orthology.
Only part of this genome's gene assignments is listed here.
Class: Metabolism > Biosynthesis of other secondary metabolites

## dTDP-L-Rha biosynthesis, Glc-1P => dTDP-L-Rha (module M00793, complete in this genome)
Step 1: D-Glucose 1-phosphate => dTDP-glucose. dTTP + D-Glucose 1-phosphate <=> Diphosphate + dTDP-glucose (R02328, EC 2.7.7.24). Catalysed by glucose-1-phosphate thymidylyltransferase: rfbA (RHO15_01440).
Step 2: dTDP-glucose => dTDP-4-oxo-6-deoxy-D-glucose. dTDP-glucose <=> dTDP-4-oxo-6-deoxy-D-glucose + H2O (R06513, EC 4.2.1.46). Catalysed by dTDP-glucose 4,6-dehydratase: rfbB (RHO15_01435).
Step 3: dTDP-4-oxo-6-deoxy-D-glucose <=> dTDP-4-dehydro-beta-L-rhamnose (R06514, EC 5.1.3.13). Catalysed by dTDP-4-dehydrorhamnose 3,5-epimerase: rfbC (RHO15_01445).
Step 4: dTDP-4-dehydro-beta-L-rhamnose => dTDP-L-rhamnose. dTDP-L-rhamnose + NADP+ <=> dTDP-4-dehydro-beta-L-rhamnose + NADPH + H+ (R02777, EC 1.1.1.133). Catalysed by dTDP-4-dehydrorhamnose reductase: rfbD (RHO15_01450).

## Further reactions
- D-Glucose 1-phosphate <=> D-Glucose 6-phosphate (R08639, EC 5.4.2.2). Catalysed by phosphoglucomutase: pgm (RHO15_08425).
- 1D-myo-Inositol 3-phosphate => myo-Inositol. 1D-myo-Inositol 3-phosphate + H2O <=> myo-Inositol + Orthophosphate (R01187, EC 3.1.3.25). Catalysed by myo-inositol-1(or 4)-monophosphatase: suhB (RHO15_00110).

## Modules complete in this genome
- dTDP-L-Rha biosynthesis, Glc-1P => dTDP-L-Rha (M00793)
